Lipoprotein biosynthesis (signal peptide cleavage) in Streptacidiphilus pinicola

Class: Protein modification. Proteins placed by automatic annotation (unreviewed entries).

Other members. Genes: lspA (DN069_16920, A0A2X0IHK6)
